Metabolic network rhea_CHICK of Gallus gallus (Chicken): one group of reactions.

- glutamine synthetase: ADP + H(+) + L-glutamine + phosphate <=> ATP + NH4(+) + L-glutamate [generic compartment 1]. Genes: GLUL
- carnosine synthase: L-histidine + ATP + 4-aminobutanoate <=> ADP + H(+) + L-homocarnosine + phosphate [generic compartment 1]. Genes: CARNS1
- phosphoribosylformylglycinamidine cyclo-ligase: 5-amino-1-(5-phospho-beta-D-ribosyl)imidazole + ADP + H(+) + phosphate <=> 2-formamido-N(1)-(5-O-phospho-beta-D-ribosyl)acetamidine + ATP [generic compartment 1]. Genes: GART
- biotin carboxylase: N(6)-biotinyl-L-lysyl-[protein] + hydrogencarbonate + ATP <=> N(6)-carboxybiotinyl-L-lysyl-[protein] + ADP + phosphate [generic compartment 1]. Genes: ACACA
- carnosine synthase: L-histidine + ATP + beta-alanine <=> ADP + carnosine + H(+) + phosphate [generic compartment 1]. Genes: CARNS1
- phosphoribosylamine--glycine ligase: N(1)-(5-phospho-beta-D-ribosyl)glycinamide + ADP + H(+) + phosphate <=> 5-phospho-beta-D-ribosylamine + ATP + glycine [generic compartment 1]. Genes: GART
- CTP synthase (glutamine hydrolyzing): UTP + ATP + L-glutamine + H2O <=> CTP + ADP + 2 H(+) + L-glutamate + phosphate [generic compartment 1]. Genes: CTPS2
- NAD(+) synthase (glutamine-hydrolyzing): deamido-NAD(+) + ATP + L-glutamine + H2O <=> diphosphate + NAD(+) + AMP + H(+) + L-glutamate [generic compartment 1]. Genes: NADSYN1
- argininosuccinate synthase: diphosphate + AMP + Argininosuccinic acid <=> L-aspartate + ATP + L-citrulline [generic compartment 1]. Genes: ASS1
- asparagine synthase (glutamine-hydrolyzing): L-asparagine + diphosphate + AMP + H(+) + L-glutamate <=> L-aspartate + ATP + L-glutamine + H2O [generic compartment 1]. Genes: ASNS
- phosphoribosylaminoimidazolesuccinocarboxamide synthase: (2S)-2-[5-amino-1-(5-phospho-beta-D-ribosyl)imidazole-4-carboxamido]succinate + ADP + 2 H(+) + phosphate <=> L-aspartate + ATP + 5-amino-1-(5-phospho-D-ribosyl)imidazole-4-carboxylate [generic compartment 1]. Genes: PAICS
- adenylosuccinate synthase: IMP + GTP + L-aspartate + 2 H(+) <=> GDP + N6-(1,2-Dicarboxyethyl)-AMP + phosphate [generic compartment 1]. Genes: ADSS2

Group: Ligases: forming carbon-nitrogen bonds (EC 6.3)
